Organism: Xylaria grammica. Proteins placed by automatic annotation (unreviewed entries).

Other members. Genes: EKO27_g9442 (A0A439CU18), EKO27_g306 (A0A439DK97), EKO27_g103 (A0A439DKW5)

Pathway: protein sumoylation (protein modification) in Xylaria grammica.
